Organism: Saccharibacillus brassicae. Proteins placed by automatic annotation (unreviewed entries).

Sub-pathway: IMP from 5-formamido-1-(5-phospho-D-ribosyl)imidazole-4-carboxamide
Step 1 of 1: IMP cyclohydrolase (EC 3.5.4.10); phosphoribosylaminoimidazolecarboxamide formyltransferase (EC 2.1.2.3). Genes: purH (FFV09_14270, A0A4Y6UZ78)
  IMP + H2O = 5-formamido-1-(5-phospho-D-ribosyl)imidazole-4-carboxamide [RHEA:18445]
  (6R)-10-formyltetrahydrofolate + 5-amino-1-(5-phospho-beta-D-ribosyl)imidazole-4-carboxamide = 5-formamido-1-(5-phospho-D-ribosyl)imidazole-4-carboxamide + (6S)-5,6,7,8-tetrahydrofolate [RHEA:22192]

Sub-pathway: N(1)-(5-phospho-D-ribosyl)glycinamide from 5-phospho-alpha-D-ribose 1-diphosphate
Step 1 of 2: amidophosphoribosyltransferase (EC 2.4.2.14). Genes: purF (FFV09_14250, A0A4Y6V089)
  5-phospho-beta-D-ribosylamine + L-glutamate + diphosphate = 5-phospho-alpha-D-ribose 1-diphosphate + L-glutamine + H2O [RHEA:14905]
Step 2 of 2: phosphoribosylamine--glycine ligase (EC 6.3.4.13). Genes: purD (FFV09_14275, A0A4Y6UZW8)
  5-phospho-beta-D-ribosylamine + glycine + ATP = N(1)-(5-phospho-beta-D-ribosyl)glycinamide + ADP + phosphate + H(+) [RHEA:17453]

Sub-pathway: N(2)-formyl-N(1)-(5-phospho-D-ribosyl)glycinamide from N(1)-(5-phospho-D-ribosyl)glycinamide (10-formyl THF route)
Step 1 of 1: phosphoribosylglycinamide formyltransferase 1 (EC 2.1.2.2). Genes: purN (FFV09_14260, A0A4Y6V566)
  N(1)-(5-phospho-beta-D-ribosyl)glycinamide + (6R)-10-formyltetrahydrofolate = N(2)-formyl-N(1)-(5-phospho-beta-D-ribosyl)glycinamide + (6S)-5,6,7,8-tetrahydrofolate + H(+) [RHEA:15053]

Sub-pathway: N(2)-formyl-N(1)-(5-phospho-D-ribosyl)glycinamide from N(1)-(5-phospho-D-ribosyl)glycinamide (formate route)
Step 1 of 1: phosphoribosylglycinamide formyltransferase 2 (EC 6.3.1.21). Genes: purT (FFV09_00365, A0A4Y6UQV3)
  N(1)-(5-phospho-beta-D-ribosyl)glycinamide + formate + ATP = N(2)-formyl-N(1)-(5-phospho-beta-D-ribosyl)glycinamide + ADP + phosphate + H(+) [RHEA:24829]

Sub-pathway: 5-amino-1-(5-phospho-D-ribosyl)imidazole from N(2)-formyl-N(1)-(5-phospho-D-ribosyl)glycinamide
Step 1 of 2: phosphoribosylformylglycinamidine synthase (EC 6.3.5.3). Genes: purS (FFV09_14235, A0A4Y6UXN3), purL (FFV09_14245, A0A4Y6UZP6)
  N(2)-formyl-N(1)-(5-phospho-beta-D-ribosyl)glycinamide + L-glutamine + ATP + H2O = 2-formamido-N(1)-(5-O-phospho-beta-D-ribosyl)acetamidine + L-glutamate + ADP + phosphate + H(+) [RHEA:17129]
Step 1 of 2: phosphoribosylformylglycinamidine synthase (EC 6.3.5.3); glutaminase (EC 3.5.1.2). Genes: purQ (FFV09_14240, A0A4Y6V0U4)
  N(2)-formyl-N(1)-(5-phospho-beta-D-ribosyl)glycinamide + L-glutamine + ATP + H2O = 2-formamido-N(1)-(5-O-phospho-beta-D-ribosyl)acetamidine + L-glutamate + ADP + phosphate + H(+) [RHEA:17129]
  L-glutamine + H2O = L-glutamate + NH4(+) [RHEA:15889]
Step 2 of 2: phosphoribosylformylglycinamidine cyclo-ligase (EC 6.3.3.1). Genes: purM (FFV09_14255, A0A4Y6UZE1)
  2-formamido-N(1)-(5-O-phospho-beta-D-ribosyl)acetamidine + ATP = 5-amino-1-(5-phospho-beta-D-ribosyl)imidazole + ADP + phosphate + H(+) [RHEA:23032]

Sub-pathway: 5-amino-1-(5-phospho-D-ribosyl)imidazole-4-carboxylate from 5-amino-1-(5-phospho-D-ribosyl)imidazole (N5-CAIR route)
Step 1 of 2: 5-(carboxyamino)imidazole ribonucleotide synthase (EC 6.3.4.18). Genes: purK (FFV09_14220, A0A4Y6V518)
  5-amino-1-(5-phospho-beta-D-ribosyl)imidazole + hydrogencarbonate + ATP = 5-carboxyamino-1-(5-phospho-D-ribosyl)imidazole + ADP + phosphate + 2 H(+) [RHEA:19317]
Step 2 of 2: 5-(carboxyamino)imidazole ribonucleotide mutase (EC 5.4.99.18). Genes: purE (FFV09_14215, A0A4Y6UZV6)
  5-carboxyamino-1-(5-phospho-D-ribosyl)imidazole + H(+) = 5-amino-1-(5-phospho-D-ribosyl)imidazole-4-carboxylate [RHEA:13193]

Sub-pathway: 5-amino-1-(5-phospho-D-ribosyl)imidazole-4-carboxamide from 5-amino-1-(5-phospho-D-ribosyl)imidazole-4-carboxylate
Step 1 of 2: phosphoribosylaminoimidazolesuccinocarboxamide synthase (EC 6.3.2.6). Genes: purC (FFV09_14230, A0A4Y6UVZ3)
  5-amino-1-(5-phospho-D-ribosyl)imidazole-4-carboxylate + L-aspartate + ATP = (2S)-2-[5-amino-1-(5-phospho-beta-D-ribosyl)imidazole-4-carboxamido]succinate + ADP + phosphate + 2 H(+) [RHEA:22628]
Step 2 of 2: adenylosuccinate lyase (EC 4.3.2.2). Genes: purB (FFV09_14225, A0A4Y6UVW4)
  N(6)-(1,2-dicarboxyethyl)-AMP = fumarate + AMP [RHEA:16853]
  (2S)-2-[5-amino-1-(5-phospho-beta-D-ribosyl)imidazole-4-carboxamido]succinate = 5-amino-1-(5-phospho-beta-D-ribosyl)imidazole-4-carboxamide + fumarate [RHEA:23920]

Sub-pathway: formate from 10-formyl-5,6,7,8-tetrahydrofolate
Step 1 of 1: formyltetrahydrofolate deformylase (EC 3.5.1.10). Genes: purU (FFV09_17075, A0A4Y6V0W8)
  (6R)-10-formyltetrahydrofolate + H2O = (6S)-5,6,7,8-tetrahydrofolate + formate + H(+) [RHEA:19833]

Pathway: IMP biosynthesis via de novo pathway (purine metabolism) in Saccharibacillus brassicae.
